MapMan bin: Solute transport > carrier-mediated transport > APC superfamily > aromatic amino acid transporter (HAAAP)
Species: Marchantia polymorpha
Database: MapMan bin assignment (MapMan store resource 538)
Identifier: 24.2.3.8
Parent bin: Solute transport > carrier-mediated transport > APC superfamily

Genes assigned to this bin (2):
- mapoly0007s0093
- mapoly0013s0120
